Biotin metabolism - Sulfurifustis variabilis
KEGG pathway sva00780
Organism: Sulfurifustis variabilis (Prokaryotes > Bacteria > other Gammaproteobacteria > Sulfurifustis)
Derived from the reference map by orthology, which does not show that the pathway is active here.
Class: Metabolism > Metabolism of cofactors and vitamins

Pimeloyl-ACP biosynthesis, BioC-BioH pathway, malonyl-ACP => pimeloyl-ACP (module M00572, complete in this genome):
1) Malonyl-[acyl-carrier protein] => Malonyl-[acp] methyl ester. S-Adenosyl-L-methionine + Malonyl-[acyl-carrier protein] <=> S-Adenosyl-L-homocysteine + Malonyl-[acp] methyl ester (R09543, EC 2.1.1.197). Catalysed by malonyl-CoA O-methyltransferase: SVA_0452.
2) Malonyl-[acp] methyl ester => 3-Ketoglutaryl-[acp] methyl ester. Malonyl-[acp] methyl ester + Malonyl-[acyl-carrier protein] <=> 3-Ketoglutaryl-[acp] methyl ester + CO2 + Acyl-carrier protein (R10115, EC 2.3.1.179). Catalysed by 3-oxoacyl-[acyl-carrier-protein] synthase II: SVA_1876.
3) 3-Ketoglutaryl-[acp] methyl ester => 3-Hydroxyglutaryl-[acp] methyl ester. 3-Ketoglutaryl-[acp] methyl ester + NADPH + H+ <=> 3-Hydroxyglutaryl-[acp] methyl ester + NADP+ (R10116, EC 1.1.1.100). Catalysed by 3-oxoacyl-[acyl-carrier protein] reductase: SVA_1878.
4) 3-Hydroxyglutaryl-[acp] methyl ester => Enoylglutaryl-[acp] methyl ester. 3-Hydroxyglutaryl-[acp] methyl ester <=> Enoylglutaryl-[acp] methyl ester + H2O (R10117, EC 4.2.1.59). Catalysed by 3-hydroxyacyl-[acyl-carrier-protein] dehydratase: SVA_1627.
5) Enoylglutaryl-[acp] methyl ester => Glutaryl-[acp] methyl ester. Enoylglutaryl-[acp] methyl ester + NADPH + H+ <=> Glutaryl-[acp] methyl ester + NADP+ (R10118, EC 1.3.1.10). Catalysed by enoyl-[acyl-carrier protein] reductase I: SVA_1312.
6) Glutaryl-[acp] methyl ester => 3-Ketopimeloyl-[acp] methyl ester. Glutaryl-[acp] methyl ester + Malonyl-[acyl-carrier protein] <=> 3-Ketopimeloyl-[acp] methyl ester + CO2 + Acyl-carrier protein (R10119, EC 2.3.1.179). Catalysed by 3-oxoacyl-[acyl-carrier-protein] synthase II: SVA_1876.
7) 3-Ketopimeloyl-[acp] methyl ester => 3-Hydroxypimeloyl-[acp] methyl ester. 3-Ketopimeloyl-[acp] methyl ester + NADPH + H+ <=> 3-Hydroxypimeloyl-[acp] methyl ester + NADP+ (R10120, EC 1.1.1.100). Catalysed by 3-oxoacyl-[acyl-carrier protein] reductase: SVA_1878.
8) 3-Hydroxypimeloyl-[acp] methyl ester => Enoylpimeloyl-[acp] methyl ester. 3-Hydroxypimeloyl-[acp] methyl ester <=> Enoylpimeloyl-[acp] methyl ester + H2O (R10121, EC 4.2.1.59). Catalysed by 3-hydroxyacyl-[acyl-carrier-protein] dehydratase: SVA_1627.
9) Enoylpimeloyl-[acp] methyl ester => Pimeloyl-[acyl-carrier protein] methyl ester. Enoylpimeloyl-[acp] methyl ester + NADPH + H+ <=> Pimeloyl-[acyl-carrier protein] methyl ester + NADP+ (R10122, EC 1.3.1.10). Catalysed by enoyl-[acyl-carrier protein] reductase I: SVA_1312.
10) Pimeloyl-[acyl-carrier protein] methyl ester => Pimeloyl-[acyl-carrier protein]. Pimeloyl-[acyl-carrier protein] methyl ester + H2O <=> Pimeloyl-[acyl-carrier protein] + Methanol (R09725, EC 3.1.1.85). Catalysed by pimeloyl-[acyl-carrier protein] methyl ester esterase: SVA_0451.

Biotin biosynthesis, pimeloyl-ACP/CoA => biotin (module M00123, complete in this genome):
1) Pimeloyl-[acyl-carrier protein] => 8-Amino-7-oxononanoate. Pimeloyl-[acyl-carrier protein] + L-Alanine <=> 8-Amino-7-oxononanoate + Acyl-carrier protein + CO2 (R10124, EC 2.3.1.47). Catalysed by 8-amino-7-oxononanoate synthase: SVA_0450.
2) New starting compound: Pimeloyl-CoA => 8-Amino-7-oxononanoate. Pimeloyl-CoA + L-Alanine <=> 8-Amino-7-oxononanoate + CoA + CO2 (R03210, EC 2.3.1.47). Catalysed by 8-amino-7-oxononanoate synthase: SVA_0450.
3) 8-Amino-7-oxononanoate => 7,8-Diaminononanoate. S-Adenosyl-L-methionine + 8-Amino-7-oxononanoate <=> S-Adenosyl-4-methylthio-2-oxobutanoate + 7,8-Diaminononanoate (R03231, EC 2.6.1.62). Catalysed by adenosylmethionine---8-amino-7-oxononanoate aminotransferase: SVA_3489.
4) 7,8-Diaminononanoate => Dethiobiotin. ATP + 7,8-Diaminononanoate + CO2 <=> ADP + Orthophosphate + Dethiobiotin (R03182, EC 6.3.3.3). Catalysed by dethiobiotin synthetase: SVA_0453.
5) Dethiobiotin => Biotin. Dethiobiotin + Sulfur donor + 2 S-Adenosyl-L-methionine + 2 e- + 2 H+ <=> Biotin + 2 L-Methionine + 2 5'-Deoxyadenosine (R01078, EC 2.8.1.6). Catalysed by biotin synthase: SVA_0372.

Further reactions:
* 8-Amino-7-(carboxyamino)nonanoate => Dethiobiotin. 8-Amino-7-(carboxyamino)nonanoate + ATP <=> Dethiobiotin + ADP + Orthophosphate (R12934, EC 6.3.3.3). Catalysed by dethiobiotin synthetase: SVA_0453.
* Biotin => Biotinyl-5'-AMP. ATP + Biotin <=> Diphosphate + Biotinyl-5'-AMP (R01074, EC 6.3.4.15). Catalysed by BirA family transcriptional regulator, biotin operon repressor / biotin---[acetyl-CoA-carboxylase] ligase: SVA_3382.
* Biotinyl-5'-AMP => Holo-[carboxylase]. Biotinyl-5'-AMP + Apo-[carboxylase] <=> AMP + Holo-[carboxylase] (R05145, EC 6.3.4.15). Catalysed by BirA family transcriptional regulator, biotin operon repressor / biotin---[acetyl-CoA-carboxylase] ligase: SVA_3382.

Modules complete in this genome:
* Biotin biosynthesis, pimeloyl-ACP/CoA => biotin (M00123)
* Pimeloyl-ACP biosynthesis, BioC-BioH pathway, malonyl-ACP => pimeloyl-ACP (M00572)
